Protein homeostasis > ubiquitin-proteasome system > N-degron pathways > Pro/N-degron pathway > GID ubiquitination complex > component GID8
Setaria italica, MapMan bin assignment (PLAZA 5.0)

Identifier: 19.2.1.3.1.8
Parent bin: Protein homeostasis > ubiquitin-proteasome system > N-degron pathways > Pro/N-degron pathway > GID ubiquitination complex

Genes assigned to this bin (1):
- Seita.9G477600
